Nitrate reduction (assimilation) in Talaromyces islandicus

Class: Nitrogen metabolism. Proteins placed by automatic annotation (unreviewed entries).

Member: nitrite reductase [NAD(P)H] (EC 1.7.1.4); nitrite reductase (NADH) (EC 1.7.1.15). Genes: PISL3812_06744 (A0A0U1M2A3)
  NH4(+) + 3 NAD(+) + 2 H2O = nitrite + 3 NADH + 5 H(+) [RHEA:24628]
  NH4(+) + 3 NADP(+) + 2 H2O = nitrite + 3 NADPH + 5 H(+) [RHEA:24632]
